Mitophagy - animal - Sturnira hondurensis
KEGG pathway shon04137
Organism: Sturnira hondurensis (Eukaryotes > Animals > Mammals > Chiroptera)
Derived from the reference map by orthology, which does not show that the pathway is active here.
Class: Cellular Processes > Transport and catabolism

Mitochondria act as the energy powerhouse of the cell, and are essential for eukaryotic cells to grow and function normally. However, deleterious byproducts of oxidative phosphorylation process called reactive oxidative species (ROS) lead to mitochondrial dysfunction. If the damage is too excessive to be repaired, such mitochondria are selectively recognized and targeted for degradation by a specific mode of autophagy, termed mitophagy. The loss of the mitochondrial membrane potential can induce mitophagy, involving the kinase PINK1 and the E3 ligase Parkin. PINK1 serves as the sensor for the mitochondrial depolarization and recruits Parkin, followed by ubiquitin-dependent recruitment of mitophagy receptors. There are also several PINK1/Parkin-independent mitophagy pathways, in which a group of LIR-containing receptors are required in response to different stimuli. Mitophagy contributes to the maintenance of a healthy mitochondrial network and the prevention of programmed cell death.

[Interactions and regulation (reference wiring, genes placed by orthology)]
AMFR activates the complex of UBA52 group (UBA52, RPS27A, UBB, 118991116 [RP-L40e], 119002971 [RP-L40e], 118982345 [RP-S27Ae], 118993715 [RP-S27Ae], 118991007 [UBB_C]) + MFN1 group (MFN1, MFN2, RHOT1, RHOT2, FKBP8, TOMM70) by ubiquitination.
SMURF1/SMURF2 activates the complex of UBA52 group + MFN1 group by ubiquitination.
TRAF2 activates the complex of UBA52 group + MFN1 group by ubiquitination.
MARCHF5 activates the complex of UBA52 group + MFN1 group by ubiquitination.
AMBRA1 activates PINK1 and HUWE1.
PINK1 activates BCL2L1 by phosphorylation.
BCL2L1 inhibits PGAM5.
PGAM5 inhibits FUNDC1 by dephosphorylation.
FUNDC1 binds GABARAP group (GABARAP, GABARAPL2, GABARAPL1, MAP1LC3B, MAP1LC3A, MAP1LC3C).
HUWE1 activates the complex of UBA52 group + MFN1 group by ubiquitination.
The complex of PINK1 + TOMM40L/TOMM40 + TOMM70 + TOMM20/TOMM20L + TOMM7 activates SIAH1, ARIH1 and BECN1/118994746 [BECN].
The complex of PINK1 + TOMM40L/TOMM40 + TOMM70 + TOMM20/TOMM20L + TOMM7 activates PRKN by phosphorylation.
ARIH1 activates the complex of UBA52 group + MFN1 group by ubiquitination.
SIAH1 activates the complex of UBA52 group + MFN1 group by ubiquitination.
PRKN activates the complex of UBA52 group + MFN1 group by ubiquitination.
PRKN inhibits MFN2.
MFN2 binds OPA1.
MUL1 activates the complex of UBA52 group + MFN1 group by ubiquitination.
TBK1 activates SQSTM1, CALCOCO2 and OPTN by phosphorylation.
CALCOCO2 binds GABARAP group.
SQSTM1 binds GABARAP group.
OPTN binds GABARAP group.
USP8 activates PRKN.
USP15 inhibits MFN1 group.
MFN1 group binds TAX1BP1, SQSTM1, CALCOCO2, OPTN and NBR1.
TAX1BP1 binds GABARAP group.
NBR1 binds GABARAP group.
USP30 inhibits MFN1 group.
CSNK2A2/CSNK2A1/CSNK2B inhibits FUNDC1 by phosphorylation.
SRC inhibits FUNDC1 by phosphorylation.
ULK1 activates FUNDC1, BNIP3 and BNIP3L by phosphorylation.
BNIP3L binds GABARAP group.
BNIP3 binds GABARAP group.
EIF2AK3 phosphorylates EIF2S1.
EIF2S1 activates ATF4.
ATF4 induces expression of PRKN.
HRAS group (HRAS, KRAS, NRAS, MRAS, RRAS2) indirectly activates HIF1A.
HIF1A induces expression of BNIP3 and BNIP3L.
MAPK10/MAPK8/MAPK9 activates JUN by phosphorylation.
E2F1 induces expression of BNIP3.
RELA represses expression of BNIP3.
BCL2L13 binds GABARAP group.
FKBP8 binds GABARAP group.
MUL1 binds GABARAP group.
SAMM50 binds GABARAP group.
PHB2 binds GABARAP group.
NLRX1 binds GABARAP group.
MTX3/MTX2/MTX1 binds GABARAP group.
FOXO3 activates CITED2.
CITED2 represses expression of BNIP3L.
TP53 induces expression of BNIP3L.
118984013 [RABGEF1] activates RAB5A/RAB5B/RAB5C.
The complex of MON1A/MON1B + CCZ1 activates RAB7A/RAB7B.
PRKN indirectly activates MITF, TFEB and TFE3.
FIS1 activates TBC1D15.
TBC1D15 activates RAB7A/RAB7B.

[Genes]
HRAS (118982230): GTPase HRas isoform X1 [K02833]
UBA52 (118975064): ubiquitin-60S ribosomal protein L40 [K02927]
118991116: ubiquitin-60S ribosomal protein L40-like [K02927]
119002971: ubiquitin-60S ribosomal protein L40-like [K02927]
118982345: ubiquitin-like [K02977]
RPS27A (118988387): ubiquitin-40S ribosomal protein S27a [K02977]
118993715: ubiquitin-like [K02977]
CSNK2A2 (118983920): casein kinase II subunit alpha' [K03097; EC 2.7.11.1]
CSNK2A1 (118985586): casein kinase II subunit alpha isoform X1 [K03097; EC 2.7.11.1]
CSNK2B (118987575): casein kinase II subunit beta [K03115]
TRAF2 (118980132): TNF receptor-associated factor 2 [K03173; EC 2.3.2.27]
EIF2S1 (118976650): translation initiation factor 2 subunit 1 [K03237]
ATF4 (119002317): cyclic AMP-dependent transcription factor ATF-4 [K04374]
MAPK10 (118976281): mitogen-activated protein kinase 10 isoform X1 [K04440; EC 2.7.11.24]
MAPK8 (118994117): mitogen-activated protein kinase 8 isoform X1 [K04440; EC 2.7.11.24]
MAPK9 (118995102): mitogen-activated protein kinase 9 isoform X1 [K04440; EC 2.7.11.24]
JUN (118984936): transcription factor AP-1 [K04448]
TP53 (118974748): cellular tumor antigen p53 [K04451]
SIAH1 (119001147): E3 ubiquitin-protein ligase SIAH1 isoform X1 [K04506; EC 2.3.2.27]
PRKN (118996188): E3 ubiquitin-protein ligase parkin [K04556; EC 2.3.2.31]
BCL2L1 (118985337): bcl-2-like protein 1 [K04570]
SMURF1 (118999720): E3 ubiquitin-protein ligase SMURF1 isoform X1 [K04678; EC 2.3.2.26]
SMURF2 (119003403): E3 ubiquitin-protein ligase SMURF2 isoform X1 [K04678; EC 2.3.2.26]
RELA (118991736): transcription factor p65 [K04735]
TBK1 (118998723): serine/threonine-protein kinase TBK1 [K05410; EC 2.7.11.10]
PINK1 (118977860): serine/threonine-protein kinase PINK1, mitochondrial [K05688; EC 2.7.11.1]
SRC (118985454): proto-oncogene tyrosine-protein kinase Src isoform X1 [K05704; EC 2.7.10.2]
MFN2 (118986339): mitofusin 2 [K06030; EC 3.6.5.-]
SAMM50 (118995234): sorting and assembly machinery component 50 homolog [K07277]
KRAS (118978497): GTPase KRas isoform X1 [K07827]
NRAS (118981977): GTPase NRas [K07828]
RRAS2 (118989732): ras-related protein R-Ras2 [K07830]
MRAS (118997527): ras-related protein M-Ras [K07831]
RHOT1 (119003806): mitochondrial Rho GTPase 1 [K07870; EC 3.6.5.-]
RHOT2 (118978832): mitochondrial Rho GTPase 2 [K07871; EC 3.6.5.-]
RAB5A (119004015): ras-related protein Rab-5A [K07887]
RAB5B (118975928): ras-related protein Rab-5B [K07888]
RAB5C (118977983): ras-related protein Rab-5C [K07889]
RAB7A (118978330): ras-related protein Rab-7a [K07897; EC 3.6.5.2]
RAB7B (119001664): Ras-related protein Rab-7B [K07898]
HIF1A (118976966): hypoxia-inducible factor 1-alpha [K08268]
BECN1 (118978058): beclin [K08334]
118994746: beclin [K08334]
GABARAP (118974736): gamma-aminobutyric acid receptor-associated protein [K08341]
GABARAPL2 (118999207): gamma-aminobutyric acid receptor-associated protein-like 2 [K08341]
GABARAPL1 (119002209): gamma-aminobutyric acid receptor-associated protein-like 1 [K08341]
118991007: polyubiquitin [K08770]
UBB (119002718): polyubiquitin-B isoform X1 [K08770]
EIF2AK3 (118975617): eukaryotic translation initiation factor 2-alpha kinase 3 isoform X1 [K08860; EC 2.7.11.1]
TFE3 (118998335): transcription factor E3 isoform X1 [K09105]
FOXO3 (119000151): forkhead box protein O3 [K09408]
MITF (118983436): microphthalmia-associated transcription factor isoform X1 [K09455]
FKBP8 (118975075): peptidyl-prolyl cis-trans isomerase FKBP8 isoform X1 [K09574; EC 5.2.1.8]
MAP1LC3B (118982988): microtubule-associated protein 1 light chain [K10435]
MAP1LC3A (118985394): microtubule-associated protein 1 light chain [K10435]
MAP1LC3C (118994816): microtubule-associated protein 1 light chain [K10435]
HUWE1 (118978333): E3 ubiquitin-protein ligase HUWE1 isoform X1 [K10592; EC 2.3.2.26]
AMFR (118983963): E3 ubiquitin-protein ligase AMFR isoform X1 [K10636; EC 2.3.2.36]
MARCHF5 (118987981): E3 ubiquitin-protein ligase MARCHF5 [K10660; EC 2.3.2.27]
TOMM40L (118979094): mitochondrial import receptor subunit TOM40B isoform X1 [K11518]
TOMM40 (118995256): mitochondrial import receptor subunit TOM40 homolog [K11518]
USP8 (118992614): ubiquitin carboxyl-terminal hydrolase 8 isoform X1 [K11839; EC 3.4.19.12]
USP30 (118991212): ubiquitin carboxyl-terminal hydrolase 30 isoform X1 [K11851; EC 3.4.19.12]
ARIH1 (118987780): E3 ubiquitin-protein ligase ARIH1 [K11968; EC 2.3.2.31]
NLRX1 (119001924): NLR family member X1 [K12653]
VCP (118979601): transitional endoplasmic reticulum ATPase [K13525]
SQSTM1 (118995097): sequestosome-1 isoform X1 [K14381]
BNIP3 (118990571): BCL2/adenovirus E1B 19 kDa protein-interacting protein 3 isoform X1 [K15464]
BNIP3L (118981830): BCL2/adenovirus E1B 19 kDa protein-interacting protein 3-like [K15465]
BCL2L13 (118995130): Bcl-2-like protein 13 [K15485]
TFEB (118991281): transcription factor EB [K15590]
PGAM5 (118990975): serine/threonine-protein phosphatase PGAM5 [K15637; EC 3.1.3.16]
MUL1 (118977772): mitochondrial ubiquitin ligase activator of NFKB 1 [K15688; EC 2.3.2.27]
OPA1 (118982855): optic atrophy protein 1 [K17079; EC 3.6.5.5]
PHB2 (119002526): prohibitin-2 [K17081]
E2F1 (118985966): transcription factor E2F1 [K17454]
TOMM70 (118995834): mitochondrial import receptor subunit TOM70 isoform X1 [K17768]
TOMM20 (118980647): mitochondrial import receptor subunit TOM20 homolog [K17770]
TOMM20L (118992450): TOMM20-like protein 1 [K17770]
TOMM7 (118995517): mitochondrial import receptor subunit TOM7 homolog [K17771]
MTX3 (118977273): metaxin [K17776]
MTX2 (118985669): metaxin [K17776]
MTX1 (118990162): metaxin [K17776]
ATG9A (118975429): autophagy-related protein 9 [K17907]
ATG9B (118975508): autophagy-related protein 9 [K17907]
FIS1 (118992844): mitochondrial fission 1 protein [K17969]
AMBRA1 (118974506): activating molecule in BECN1-regulated autophagy protein 1 [K17985]
FUNDC1 (119000651): FUN14 domain-containing protein 1 [K17986]
NBR1 (118978169): next to BRCA1 gene 1 protein [K17987]
OPTN (119000808): optineurin [K19946]
118984013: Rab5 GDP/GTP exchange factor [K20131]
TBC1D15 (118989338): TBC1 domain family member 15 [K20168]
MON1A (118989461): vacuolar fusion protein MON1 [K20195]
MON1B (118999200): vacuolar fusion protein MON1 [K20195]
USP15 (118998713): ubiquitin carboxyl-terminal hydrolase 15 isoform X1 [K21343; EC 3.4.19.12]
TAX1BP1 (118983581): Tax1-binding protein 1 [K21347]
CALCOCO2 (118978087): calcium-binding and coiled-coil domain-containing protein 2 [K21348]
MFN1 (118995665): mitofusin 1 [K21356; EC 3.6.5.-]
ULK1 (118990988): serine/threonine-protein kinase ULK1 [K21357; EC 2.7.11.1]
CITED2 (118986655): Cbp/p300-interacting transactivator 2 [K21361]
CCZ1 (118994990): vacuolar fusion protein CCZ1, animal type [K27045]
